Organism: Zea mays M162W
Source: MaizeGDB_E2P2_M162W E2P2 pathway table (computationally predicted pathway/genome database)

Reaction steps:
1. L-threonine => (Z)-2-aminobutenoate + H2O
   no enzyme is linked to this step in the database
2. (Z)-2-aminobutenoate => 2-iminobutanoate (spontaneous)
3. 2-iminobutanoate + H2O => 2-oxobutanoate + ammonium (EC 3.5.99.10; spontaneous)
   enzyme: 2-iminobutanoate/2-iminopropanoate deaminase, encoded by Zm00033ab342410
4. 2-oxobutanoate => 5-hydroxy-2-oxopentanoate
   no enzyme is linked to this step in the database
5. 5-hydroxy-2-oxopentanoate => 2-oxopent-4-enoate + H2O
   no enzyme is linked to this step in the database
6. 2-oxopent-4-enoate + an oxidized electron carrier => 2-oxopenta-3,4-dienoate + a reduced two electron carrier (EC 1)
   no enzyme is linked to this step in the database
7. 2-oxopenta-3,4-dienoate => 2-oxohexa-4,5-cyclopropyl-5-enoate
   no enzyme is linked to this step in the database
8. 2-oxohexa-4,5-cyclopropyl-5-enoate + acetyl-CoA + H2O => H+ + 3-hydroxy-3-carboxy-4,5-cyclopropylhex-5-enoate + coenzyme A (EC 2.3.3.-)
   no enzyme is linked to this step in the database
9. 3-hydroxy-3-carboxy-4,5-cyclopropylhex-5-enoate => 2-hydroxy-3-carboxy-4,5-cyclopropylhex-5-enoate (EC 5.4.4.-)
   no enzyme is linked to this step in the database
10. 2-hydroxy-3-carboxy-4,5-cyclopropylhex-5-enoate + an oxidized electron carrier => 2-oxo-3-carboxy-4,5-cyclopropylhex-5-enoate + a reduced two electron carrier (EC 1.1.-.-)
   no enzyme is linked to this step in the database
11. H+ + 2-oxo-3-carboxy-4,5-cyclopropylhex-5-enoate => beta-methylenecyclopropyl pyruvate + CO2 (EC 4.1.1.-)
   no enzyme is linked to this step in the database
12. beta-methylenecyclopropyl pyruvate + L-alanine <=> hypoglycin A + pyruvate (EC 2.6.1.-)
   no enzyme is linked to this step in the database
13. glutathione + hypoglycin A => hypoglycin B + L-cysteinylglycine (EC 2.3.2.2)
   enzyme: gamma-glutamyltransferase, encoded by Zm00033ab085010, Zm00033ab124220, Zm00033ab316220, Zm00033ab356150
14. 2-oxohexa-4,5-cyclopropyl-5-enoate + an aminated amino group donor <=> L-α-(methylenecyclopropyl)-glycine + a deaminated amino group donor (EC 2.6.1.-)
   no enzyme is linked to this step in the database
   follows step 7

Genes (5): Zm00033ab342410, Zm00033ab085010, Zm00033ab124220, Zm00033ab316220, Zm00033ab356150

The pathway described above is: hypoglycin biosynthesis

Identifier: PWY-5826
Pathway class: Toxin Biosynthesis
Expected taxonomic range: Embryophyta
Expected taxonomic range: Embryophyta
References: PMID 13144762, 16099087, 15721943

Summary (from the reference record of this pathway):
Hypoglycin A and hypoglycin B were originally identified as bioactive compounds in the ackee plant (Blighia sapida) [PMID 13144762]. These plants produce ackee fruit, the national fruit of Jamaica. Although this fruit is safe to eat when ripe, ingestion of the unripe fruit may contribute to a suite of symptoms known as "vomiting disease" that can even cause death in extreme cases [PMID 16099087]. Hypoglycin A appears to be a primary causative agent; it is present in the portion of the fruit that is consumed (the arillus), but its levels drop more than 10-fold during the ripening process. When hypoglycin A is ingested by an animal, it is converted to methylene-cyclopropyl-acetyl-coenzyme A, which can irreversibly bind to flavin-adenine-dinucleotide and interfere with the complete beta-oxidation of fatty acids [PMID 16099087]. Although enzymatic activities have been detected in ackee plants for the final two steps of the hypoglycin biosynthetic pathway, many of the steps are hypothetical and await further characterization. Some general evidence for this pathway is provided by radiotracer studies. For instance, radio-labeled threonine can be incorporated in hypoglycin A. Radio-labeled methionine can also be incorporated, but, it is hypothesized to act as the methyl donor to 2-oxobutanoate. In addition, incorporation of radiolabeled acetate into hypoglycin A is predicted to occur through the conversion of acetate to acetyl-CoA. Acetyl-CoA is then hypothesized to react with 2-oxohexa-4,5-cyclopropyl-5-enoate. Additional enzymatic assays using ackee protein extracts suggest the presence of an enzyme capable of performing this reaction to produce 3-hydroxy-3-carboxy-4,5-cyclopropylhex-5-enoate, but the precursor compound could not be isolated for in vitro assays. In general, most of the intermediates in this proposed pathway have not been isolated, and the steps in the pathway from 3-hydroxy-3-carboxy-4,5-cyclopropylhex-5-enoate to beta-methylenecyclopropyl pyruvate are only suggested by analogy to the leucine biosynthetic pathway [PMID 13978769]. A study in the related species, Billia hippocastanum led to the hypothesis that MCPG could also be used as a precursor for hypoglycin, but this has not been studied in ackee plants. Production of hypoglycin A and B occurs in a number of other plants, including Billia hippocastanum and several species in the genus Acer, including sycamore (Acer pseudoplatanus). Studying the biosynthesis of these compounds may have more widespread importance because hypoglycin A and B are part of a larger family of oligopeptide and other amino acid derivatives produced in plants. For example, γ-glutamyl peptides similar to hypoglycin B serve as precursors for a number of flavor compounds in onion, and a γ-glutamyltranspeptidase has been identified in this species [PMID 15721943]. There may be considerable opportunities for the identification of common compounds and similar enzymes found by simultaneous study of these related pathways.
